Steroid hormone biosynthesis in Anolis carolinensis
Subsystem of Path2Models BMID000000141339, a genome-scale metabolic model of Anolis carolinensis. It holds 81 reactions and 28 genes.
The model assigns no subsystems; reactions are grouped by the KEGG pathway of their KEGG reaction, so a group may be only a fragment of its pathway. Arrows are two-way because the pipeline did not curate directions.

1. Cholesterol-sulfate sulfohydrolase, EC 3.1.6.2
   H2O + cholesterol sulfate <-> H(+) + cholesterol + sulfate  (intracellular)
   Genes: sts
   KEGG R08941

2. 3'-phosphoadenylyl-sulfate:cholesterol sulfotransferase, EC 2.8.2.14, 2.8.2.15, 2.8.2.2
   H(+) + adenosine 3',5'-bisphosphate + cholesterol sulfate <-> cholesterol + 3'-phosphoadenosine-5'-phosphosulfate  (intracellular)
   Genes: sult2b1
   KEGG R08977

3. 3'-phosphoadenylyl-sulfate:pregnenolone sulfotransferase, EC 2.8.2.14, 2.8.2.15, 2.8.2.2
   H(+) + pregnenolone sulfate + adenosine 3',5'-bisphosphate <-> pregnenolone + 3'-phosphoadenosine-5'-phosphosulfate  (intracellular)
   Genes: sult2b1
   KEGG R08978

4. 3'-phosphoadenylylsulfate:alcohol sulfotransferase, EC 2.8.2.14, 2.8.2.15, 2.8.2.2, 2.8.2.4
   H(+) + adenosine 3',5'-bisphosphate + 3beta-hydroxyandrost-5-en-17-one 3-sulfate <-> dehydroepiandrosterone + 3'-phosphoadenosine-5'-phosphosulfate  (intracellular)
   Genes: sult2b1
   KEGG R03405

5. 3beta-Hydroxyandrost-5-en-17-one 3-sulfate sulfohydrolase, EC 3.1.6.2
   H2O + 3beta-hydroxyandrost-5-en-17-one 3-sulfate <-> H(+) + dehydroepiandrosterone + sulfate  (intracellular)
   Genes: sts
   KEGG R03404

6. R03408, EC 1.1.1.147, 1.14.14.1
   H2O + 16alpha-hydroxydehydroepiandrosterone + NADP(+) <-> H(+) + dehydroepiandrosterone + dioxygen + NADPH  (intracellular)
   Genes: LOC100555955 or LOC100557851 or LOC100566907 or LOC100567684
   KEGG R03408

7. 3beta-Hydroxyandrost-5-en-17-one:NAD+ 3-oxidoreductase/delta5-delta-4 isomerase, EC 1.1.1.145, 5.3.3.1
   H(+) + NADH(2-) + androstenedione <-> dehydroepiandrosterone + NAD(+)  (intracellular)
   Genes: hsd3b1
   KEGG R01837

8. 3beta-hydroxyandrost-5-en-17-one,NADPH:oxygen oxidoreductase (7alpha-hydroxylating), EC 1.14.13.17, 1.14.13.60
   H2O + NADP(+) + 7alpha-Hydroxydehydroepiandrosterone <-> H(+) + dehydroepiandrosterone + dioxygen + NADPH  (intracellular)
   Genes: LOC100562614
   KEGG R08961

9. 17alpha-hydroxypregnenolone,hydrogen-donor:oxygen oxidoreductase (side-chain-cleaving, acetate-formig), EC 1.14.99.9
   H2O + acetate + dehydroepiandrosterone + an oxidized electron acceptor <-> AH2 + dioxygen + 17alpha-hydroxypregnenolone  (intracellular)
   Genes: LOC100553634 or LOC100553834
   KEGG R08517

10. Pregnenolone,hydrogen-donor:oxygen oxidoreductase (21-hydroxylating), EC 1.14.99.10
   H2O + 21-hydroxypregnenolone + an oxidized electron acceptor <-> AH2 + pregnenolone + dioxygen  (intracellular)
   Genes: LOC100552382
   KEGG R03784

11. Pregnenolone,hydrogen-donor:oxygen oxidoreductase (17-alpha-hydroxylating), EC 1.14.99.9
   H2O + 17alpha-hydroxypregnenolone + an oxidized electron acceptor <-> AH2 + pregnenolone + dioxygen  (intracellular)
   Genes: LOC100553634 or LOC100553834
   KEGG R03783

12. Progesterone,hydrogen-donor:oxygen oxidoreductase (21-hydroxylating), EC 1.14.99.10
   H2O + 11-deoxycorticosterone + an oxidized electron acceptor <-> AH2 + progesterone + dioxygen  (intracellular)
   Genes: LOC100552382
   KEGG R02213

13. 11beta-Hydroxyprogesterone,hydrogen-donor:oxygen oxidoreductase (21-hydroxylating), EC 1.14.99.10
   H2O + corticosterone + an oxidized electron acceptor <-> AH2 + 11beta-hydroxyprogesterone + dioxygen  (intracellular)
   Genes: LOC100552382
   KEGG R03849

14. Progesterone,hydrogen-donor:oxygen oxidoreductase (17-alpha-hydroxylating), EC 1.14.99.9
   H2O + 17alpha-hydroxyprogesterone + an oxidized electron acceptor <-> AH2 + progesterone + dioxygen  (intracellular)
   Genes: LOC100553634 or LOC100553834
   KEGG R02211

15. 21-Deoxycortisol,hydrogen-donor:oxygen oxidoreductase (21-hydroxylating), EC 1.14.99.10
   H2O + cortisol + an oxidized electron acceptor <-> AH2 + 21-Deoxycortisol + dioxygen  (intracellular)
   Genes: LOC100552382
   KEGG R02838

16. 17alpha-Hydroxyprogesterone,hydrogen-donor:oxygen oxidoreductase (21-hydroxylating), EC 1.14.99.10
   AH2 + 17alpha-hydroxyprogesterone + dioxygen <-> 11-deoxycortisol + H2O + an oxidized electron acceptor  (intracellular)
   Genes: LOC100552382
   KEGG R03326

17. Steroid,hydrogen-donor:oxygen oxidoreductase (17-alpha-hydroxylating), EC 1.14.99.9
   H2O + 21-Deoxycortisol + an oxidized electron acceptor <-> AH2 + 11beta-hydroxyprogesterone + dioxygen  (intracellular)
   Genes: LOC100553634 or LOC100553834
   KEGG R04852

18. 17beta-Hydroxyandrostan-3-one:(acceptor) delta4-oxidoreductase, EC 1.3.99.5
   17beta-hydroxy-5alpha-androstan-3-one + an oxidized electron acceptor <-> AH2 + testosterone  (intracellular)
   Genes: srd5a3 or srd5a1 or srd5a2
   KEGG R02497

19. 17alpha-hydroxyprogesterone,hydrogen-donor:oxygen oxidoreductase (side-chain-cleaving, acetate-formig), EC 1.14.99.9
   H2O + androstenedione + acetate + an oxidized electron acceptor <-> AH2 + 17alpha-hydroxyprogesterone + dioxygen  (intracellular)
   Genes: LOC100553634 or LOC100553834
   KEGG R08518

20. 5beta-Pregnane-3,20-dione:(acceptor) delta4-oxidoreductase, EC 1.3.99.6
   AH2 + progesterone <-> 5beta-pregnane-3,20-dione + an oxidized electron acceptor  (intracellular)
   Genes: akr1d1
   KEGG R02215

21. 3-Oxo-5beta-steroid:NADP+ delta4-oxidoreductase, EC 1.3.1.-, 1.3.1.3, 1.3.99.6
   H(+) + progesterone + NADPH <-> 5beta-pregnane-3,20-dione + NADP(+)  (intracellular)
   Genes: akr1d1
   KEGG R02219

22. Estradiol-17beta:NADP+ 17-oxidoreductase, EC 1.1.1.51, 1.1.1.62
   H(+) + estrone + NADPH <-> 17beta-estradiol + NADP(+)  (intracellular)
   Genes: hsd17b7 or LOC100557660 or LOC100564174
   KEGG R02353

23. Estradiol-17beta:NAD+ 17-oxidoreductase, EC 1.1.1.51, 1.1.1.62
   H(+) + NADH(2-) + estrone <-> 17beta-estradiol + NAD(+)  (intracellular)
   Genes: hsd17b7 or LOC100557660 or LOC100564174
   KEGG R02352

24. R03089, EC 1.14.14.1
   H2O + estriol + NADP(+) <-> H(+) + 17beta-estradiol + dioxygen + NADPH  (intracellular)
   Genes: LOC100566907 or LOC100567684
   KEGG R03089

25. R03088, EC 1.14.14.1
   H2O + 2-hydroxy-17beta-estradiol + NAD(+) <-> H(+) + NADH(2-) + 17beta-estradiol + dioxygen  (intracellular)
   Genes: LOC100561291
   KEGG R03088

26. R03090, EC 1.14.14.1
   H2O + 2-hydroxy-17beta-estradiol + NADP(+) <-> H(+) + 17beta-estradiol + dioxygen + NADPH  (intracellular)
   Genes: LOC100561291
   KEGG R03090

27. UDPglucuronate beta-D-glucuronosyltransferase(acceptor-unspecific), EC 2.4.1.17
   H(+) + UDP + 17alpha-estradiol 3-glucosiduronate <-> 17beta-estradiol + UDP-alpha-D-glucuronate(3-)  (intracellular)
   Genes: LOC100552049 or LOC100560189
   KEGG R03091

28. 19-oxotestosterone,reduced-flavoprotein:oxygen oxidoreductase (aromatizing, formate-forming), EC 1.14.14.1
   H2O + an oxidized flavoprotein + 17beta-estradiol + formate <-> a reduced flavoprotein + 19-oxo-testosterone + dioxygen  (intracellular)
   Genes: cyp19a1
   KEGG R03087

29. androstenedione,reduced-flavoprotein:oxygen 19-oxidoreductase, EC 1.14.14.1
   H2O + an oxidized flavoprotein + 19-hydroxyandrost-4-ene-3,17-dione <-> a reduced flavoprotein + androstenedione + dioxygen  (intracellular)
   Genes: cyp19a1
   KEGG R01840

30. testosterone,reduced-flavoprotein:oxygen 19-oxidoreductase, EC 1.14.14.1
   H2O + an oxidized flavoprotein + 19-hydroxytestosterone <-> a reduced flavoprotein + testosterone + dioxygen  (intracellular)
   Genes: cyp19a1
   KEGG R02501

31. 19-hydroxyandrostenedione,reduced-flavoprotein:oxygen 19-oxidoreductase, EC 1.14.14.1
   2 H2O + an oxidized flavoprotein + 3,17-dioxoandrost-4-en-19-al <-> a reduced flavoprotein + dioxygen + 19-hydroxyandrost-4-ene-3,17-dione  (intracellular)
   Genes: cyp19a1
   KEGG R04759

32. 19-oxoandrostenedione,reduced-flavoprotein:oxygen oxidoreductase (aromatizing, formate-forming), EC 1.14.14.1
   H2O + an oxidized flavoprotein + estrone + formate <-> a reduced flavoprotein + 3,17-dioxoandrost-4-en-19-al + dioxygen  (intracellular)
   Genes: cyp19a1
   KEGG R02351

33. 19-hydroxytestosterone,reduced-flavoprotein:oxygen 19-oxidoreductase, EC 1.14.14.1
   2 H2O + an oxidized flavoprotein + 19-oxo-testosterone <-> a reduced flavoprotein + 19-hydroxytestosterone + dioxygen  (intracellular)
   Genes: cyp19a1
   KEGG R04761

34. 20alpha-Hydroxycholesterol,hydrogen-donor:oxygen oxidoreductase (17-alpha-hydroxylating), EC 1.14.99.9
   H2O + (20R)-17alpha,20-dihydroxycholesterol + NADP(+) <-> H(+) + 20-hydroxycholesterol + dioxygen + NADPH  (intracellular)
   Genes: LOC100553634 or LOC100553834
   KEGG R04853

35. pregnenolone,NADPH:oxygen oxidoreductase (7alpha-hydroxylating), EC 1.14.13.100
   H(+) + pregnenolone + dioxygen + NADPH <-> 7alpha-Hydroxypregnenolone + H2O + NADP(+)  (intracellular)
   Genes: LOC100564185
   KEGG R08943

36. 17alpha-Hydroxypregnenolone,hydrogen-donor:oxygen oxidoreductase (21-hydroxylating), EC 1.14.99.10
   H2O + 17alpha,21-dihydroxypregnenolone + NADP(+) <-> H(+) + dioxygen + 17alpha-hydroxypregnenolone + NADPH  (intracellular)
   Genes: LOC100552382
   KEGG R04675

37. 17alpha-Hydroxypregnenolone:NAD+ 3-oxidoreductase, EC 1.1.1.145, 5.3.3.1
   H(+) + NADH(2-) + 17alpha-hydroxyprogesterone <-> 17alpha-hydroxypregnenolone + NAD(+)  (intracellular)
   Genes: hsd3b1
   KEGG R03327

38. 17alpha-Hydroxypregnenolone acetaldehyde-lyase, EC 4.1.2.30
   dehydroepiandrosterone + acetaldehyde <-> 17alpha-hydroxypregnenolone  (intracellular)
   Genes: LOC100553634 or LOC100553834
   KEGG R08516

39. 21-Hydroxypregnenolone:NAD+ 3-oxidoreductase, EC 1.1.1.145, 5.3.3.1
   H(+) + NADH(2-) + 11-deoxycorticosterone <-> 21-hydroxypregnenolone + NAD(+)  (intracellular)
   Genes: hsd3b1
   KEGG R04163

40. Pregnenolone:NAD+ 3-oxidoreductase, EC 1.1.1.145, 1.1.1.51, 5.3.3.1
   H(+) + NADH(2-) + progesterone <-> pregnenolone + NAD(+)  (intracellular)
   Genes: hsd3b1
   KEGG R02216

41. 11-Deoxycortisol delta5-delat4-isomerase, EC 1.1.1.145, 5.3.3.1
   H(+) + NADH(2-) + 11-deoxycortisol <-> 17alpha,21-dihydroxypregnenolone + NAD(+)  (intracellular)
   Genes: hsd3b1
   KEGG R04849

42. 17alpha,21-dihydroxypregnenolone:oxygen oxidoreductase (11-hydroxylating), EC 1.14.15.4
   reduced ferredoxin + 17alpha,21-dihydroxypregnenolone + dioxygen <-> oxidized ferredoxin + H2O + 11beta,17alpha,21-Trihydroxypregnenolone  (intracellular)
   Genes: LOC100560890
   KEGG R04850

43. Cortisol delta5-delat4-isomerase, EC 1.1.1.145, 5.3.3.1
   H(+) + NADH(2-) + cortisol <-> 11beta,17alpha,21-Trihydroxypregnenolone + NAD(+)  (intracellular)
   Genes: hsd3b1
   KEGG R02840

44. 16alpha-Hydroxyandrost-4-ene-3,17-dione delta5-delat4-isomerase, EC 1.1.1.145, 5.3.3.1
   H(+) + NADH(2-) + 16alpha-hydroxyandrost-4-ene-3,17-dione <-> 16alpha-hydroxydehydroepiandrosterone + NAD(+)  (intracellular)
   Genes: hsd3b1
   KEGG R04678

45. Testosterone delta5-delat4-isomerase, EC 1.1.1.145, 5.3.3.1
   H(+) + NADH(2-) + testosterone <-> androst-5-ene-3beta,17beta-diol + NAD(+)  (intracellular)
   Genes: hsd3b1
   KEGG R02499

46. Corticosterone:NAD+ 11-oxidoreductase, EC 1.1.1.-, 1.1.1.146
   H(+) + NADH(2-) + 11-Dehydrocorticosterone <-> NAD(+) + corticosterone  (intracellular)
   Genes: LOC100564096
   KEGG R03847

47. 11-deoxycorticosterone,reduced ferredoxin:oxygen oxidoreductase (11-hydroxylating), EC 1.14.15.4
   reduced ferredoxin + dioxygen + 11-deoxycorticosterone <-> oxidized ferredoxin + H2O + corticosterone  (intracellular)
   Genes: LOC100560890
   KEGG R03851

48. Corticosterone:NADP+ 11-oxidoreductase, EC 1.1.1.-, 1.1.1.146
   H(+) + 11-Dehydrocorticosterone + NADPH <-> NADP(+) + corticosterone  (intracellular)
   Genes: hsd11b1 or LOC100555943
   KEGG R03848

49. 5alpha-Dihydrodeoxycorticosterone:NADP+ 5-oxidoreductase, EC 1.3.1.30
   H(+) + NADPH + 11-deoxycorticosterone <-> NADP(+) + 5alpha-Dihydrodeoxycorticosterone  (intracellular)
   Genes: srd5a3 or srd5a1 or srd5a2
   KEGG R08954

50. 11beta,21-Dihydroxy-3,20-oxo-5beta-pregnan-18-al:NADP+ delta4-oxidoreductase, EC 1.3.1.3, 1.3.99.6
   H(+) + aldosterone + NADPH <-> 11beta,21-Dihydroxy-3,20-oxo-5beta-pregnan-18-al + NADP(+)  (intracellular)
   Genes: akr1d1
   KEGG R03713

51. Tetrahydrocorticosterone:NADP+ 11-oxidoreductase, EC 1.1.1.146
   H(+) + 3alpha,21-Dihydroxy-5beta-pregnane-11,20-dione + NADPH <-> Tetrahydrocorticosterone + NADP(+)  (intracellular)
   Genes: hsd11b1 or LOC100555943
   KEGG R04840

52. 5alpha-pregnane-3,20-dione:NADP+ 5-oxidoreductase, EC 1.3.1.22, 1.3.1.30
   H(+) + progesterone + NADPH <-> 5alpha-pregnane-3,20-dione + NADP(+)  (intracellular)
   Genes: srd5a3 or srd5a1 or srd5a2
   KEGG R02208

53. 11beta,17beta-dihydroxy-4-androsten-3-one:NADP+ 17-oxidoreductase, EC 1.1.1.62
   H(+) + 11beta-hydroxyandrost-4-ene-3,17-dione + NADPH <-> NADP(+) + 11beta,17beta-Dihydroxy-4-androsten-3-one  (intracellular)
   Genes: hsd17b7 or LOC100557660 or LOC100564174
   KEGG R08980

54. 11beta,17beta-dihydroxy-4-androsten-3-one:NAD+ 17-oxidoreductase, EC 1.1.1.62
   H(+) + NADH(2-) + 11beta-hydroxyandrost-4-ene-3,17-dione <-> 11beta,17beta-Dihydroxy-4-androsten-3-one + NAD(+)  (intracellular)
   Genes: hsd17b7 or LOC100557660 or LOC100564174
   KEGG R08945

55. Cortisol:NAD+ 11-oxidoreductase, EC 1.1.1.-, 1.1.1.146
   H(+) + NADH(2-) + cortisone <-> cortisol + NAD(+)  (intracellular)
   Genes: LOC100564096 or hsd11b1 or LOC100555943
   KEGG R02834

56. 11beta,17alpha,21-Trihydroxy-5beta-pregnane-3,20-dione:NADP+ delta4-oxidoreductase, EC 1.3.1.3
   H(+) + cortisol + NADPH <-> 11beta,17alpha,21-Trihydroxy-5beta-pregnane-3,20-dione + NADP(+)  (intracellular)
   Genes: akr1d1
   KEGG R02841

57. 17alpha,21-dihydroxy-5beta-pregnane-3,11,20-trione:NADP+ delta4-oxidoreductase, EC 1.3.1.3
   H(+) + NADPH + cortisone <-> 17,21-dihydroxy-5beta-pregnane-3,11,20-trione + NADP(+)  (intracellular)
   Genes: akr1d1
   KEGG R02893

58. Cortisol:NADP+ 11-oxidoreductase, EC 1.1.1.-, 1.1.1.146
   H(+) + NADPH + cortisone <-> NADP(+) + cortisol  (intracellular)
   Genes: hsd11b1 or LOC100555943
   KEGG R02836

59. steroid,reduced ferredoxin:oxygen oxidoreductase (11-hydroxylating), EC 1.14.15.4
   oxidized ferredoxin + H2O + cortisol <-> 11-deoxycortisol + reduced ferredoxin + dioxygen  (intracellular)
   Genes: LOC100560890
   KEGG R02843

60. progesterone,reduced ferredoxin:oxygen oxidoreductase (11-hydroxylating), EC 1.14.15.4
   reduced ferredoxin + progesterone + dioxygen <-> oxidized ferredoxin + H2O + 11beta-hydroxyprogesterone  (intracellular)
   Genes: LOC100560890
   KEGG R02218

61. steroid,reduced-adrenal-ferredoxin:oxygen oxidoreductase (11-hydroxylating), EC 1.14.15.4
   reduced ferredoxin + 17alpha-hydroxyprogesterone + dioxygen <-> oxidized ferredoxin + H2O + 21-Deoxycortisol  (intracellular)
   Genes: LOC100560890
   KEGG R03329

62. Androstenedione,reduced-adrenal-ferredoxin:oxygen oxidoreductase (11-hydroxylating), EC 1.14.15.4
   oxidized adrenodoxin + H2O + 11beta-hydroxyandrost-4-ene-3,17-dione <-> androstenedione + dioxygen + reduced adrenal ferredoxin  (intracellular)
   Genes: LOC100560890
   KEGG R02725

63. Testosterone:NADP+ 17-oxidoreductase, EC 1.1.1.239, 1.1.1.51, 1.1.1.62, 1.1.1.63, 1.1.1.64
   H(+) + androstenedione + NADPH <-> testosterone + NADP(+)  (intracellular)
   Genes: hsd17b3 or LOC100564174
   KEGG R01838

64. 11beta-Hydroxyandrost-4-ene-3,17-dione:NADP+ 11-oxidoreductase, EC 1.1.1.146
   H(+) + Adrenosterone + NADPH <-> 11beta-hydroxyandrost-4-ene-3,17-dione + NADP(+)  (intracellular)
   Genes: hsd11b1 or LOC100555943
   KEGG R04758

65. 5beta-androstane-3,17-dione:NADP+ 4,5-oxidoreductase, EC 1.3.1.3, 1.3.99.5
   H(+) + androstenedione + NADPH <-> 5beta-androstane-3,17-dione + NADP(+)  (intracellular)
   Genes: akr1d1
   KEGG R01835

66. 5alpha-Androstane-3,17-dione + NADP+ <=> Androstenedione + NADPH + H+, EC 1.3.1.22
   5alpha-androstane-3,17-dione + NADP(+) <-> androstenedione + NADPH + H(+)  (intracellular)
   Genes: srd5a3 or srd5a1 or srd5a2
   KEGG R10242

67. Testosterone:NAD+ 17-oxidoreductase, EC 1.1.1.239, 1.1.1.51, 1.1.1.62, 1.1.1.63
   H(+) + NADH(2-) + androstenedione <-> testosterone + NAD(+)  (intracellular)
   Genes: LOC100564174 or hsd17b3
   KEGG R01836

68. Estriol:NAD+ 17-oxidoreductase, EC 1.1.1.62
   H(+) + NADH(2-) + 16alpha-hydroxyestrone <-> estriol + NAD(+)  (intracellular)
   Genes: hsd17b7 or LOC100557660 or LOC100564174
   KEGG R04681

69. UDPglucuronate beta-D-glucuronosyltransferase(acceptor-unspecific), EC 2.4.1.17
   UDP + 16-Glucuronide-estriol <-> estriol + UDP-alpha-D-glucuronate(3-)  (intracellular)
   Genes: LOC100552049 or LOC100560189
   KEGG R04683

70. Estriol:NADP+ 17-oxidoreductase, EC 1.1.1.62
   H(+) + 16alpha-hydroxyestrone + NADPH <-> estriol + NADP(+)  (intracellular)
   Genes: hsd17b7 or LOC100557660 or LOC100564174
   KEGG R04682

71. R02356, EC 1.14.14.1
   H2O + 16alpha-hydroxyestrone + NADP(+) <-> H(+) + estrone + dioxygen + NADPH  (intracellular)
   Genes: LOC100555955 or LOC100557851 or LOC100566907 or LOC100567684
   KEGG R02356

72. UDPglucuronate beta-D-glucuronosyltransferase(acceptor-unspecific), EC 2.4.1.17
   UDP + estrone glucuronide <-> estrone + UDP-alpha-D-glucuronate(3-)  (intracellular)
   Genes: LOC100552049 or LOC100560189
   KEGG R02358

73. R02354, EC 1.14.14.1
   H2O + 2-hydroxyestrone + NAD(+) <-> H(+) + NADH(2-) + estrone + dioxygen  (intracellular)
   Genes: LOC100566907 or LOC100567684
   KEGG R02354

74. R02355, EC 1.14.14.1
   H2O + 2-hydroxyestrone + NADP(+) <-> H(+) + estrone + dioxygen + NADPH  (intracellular)
   Genes: LOC100566907 or LOC100567684
   KEGG R02355

75. UDPglucuronate beta-D-glucuronosyltransferase(acceptor-unspecific), EC 2.4.1.17
   UDP + Etiocholan-3alpha-ol-17-one 3-glucuronide <-> 3alpha-hydroxy-5beta-androstan-17-one + UDP-alpha-D-glucuronate(3-)  (intracellular)
   Genes: LOC100552049 or LOC100560189
   KEGG R04352

76. UDPglucuronate beta-D-glucuronosyltransferase(acceptor-unspecific), EC 2.4.1.17
   UDP + androsterone glucuronide <-> UDP-alpha-D-glucuronate(3-) + androsterone  (intracellular)
   Genes: LOC100552049 or LOC100560189
   KEGG R02478

77. 17beta-hydroxysteroid UDP-glucuronosyltransferase, EC 2.4.1.17
   UDP + testosterone glucuronide <-> testosterone + UDP-alpha-D-glucuronate(3-)  (intracellular)
   Genes: LOC100552049 or LOC100560189
   KEGG R02502

78. 5beta-dihydrotestosterone:NADP+ 4,5-oxidoreductase, EC 1.3.1.22, 1.3.1.3, 1.3.1.30, 1.3.99.5
   H(+) + testosterone + NADPH <-> NADP(+) + 17beta-hydroxy-5alpha-androstan-3-one  (intracellular)
   Genes: akr1d1
   KEGG R02498

79. UDPglucuronate beta-D-glucuronosyltransferase(acceptor-unspecific), EC 2.4.1.17
   2-methoxyestrone + UDP-alpha-D-glucuronate(3-) <-> H(+) + UDP + 2-Methoxyestrone 3-glucuronide  (intracellular)
   Genes: LOC100552049 or LOC100560189
   KEGG R04353

80. UDPglucuronate beta-D-glucuronosyltransferase(acceptor-unspecific), EC 2.4.1.17
   H(+) + UDP + 2-Methoxy-estradiol-17beta 3-glucuronide <-> 2-methoxy-17beta-estradiol + UDP-alpha-D-glucuronate(3-)  (intracellular)
   Genes: LOC100552049 or LOC100560189
   KEGG R04354

81. Pregnenolone-sulfate sulfohydrolase, EC 3.1.6.2
   H2O + pregnenolone sulfate <-> H(+) + pregnenolone + sulfate  (intracellular)
   Genes: sts
   KEGG R08942

Genes: hsd17b7, LOC100557660, LOC100564174, sts, sult2b1, LOC100553634, LOC100553834, LOC100552382, hsd3b1, LOC100564185, LOC100560890, LOC100555955, LOC100557851, LOC100566907, LOC100567684, srd5a3, srd5a1, srd5a2, akr1d1, hsd11b1, LOC100555943, LOC100564096, hsd17b3, LOC100552049, LOC100560189, cyp19a1, LOC100561291, LOC100562614